A KEGG organism pathway
Organism: Rahnella aquatilis CIP 78.65 = ATCC 33071 (Prokaryotes > Bacteria > Enterobacteria > Rahnella)
Derived from the reference map by orthology, which does not show that the pathway is active here.

Reaction sequence 1
(1) 6-Sulfo-beta-D-quinovose <=> 6-Deoxy-6-sulfo-D-fructose (R10765, EC 5.3.1.31). Catalysed by sulfoquinovose isomerase: Rahaq2_4179.
(2) 6-Deoxy-6-sulfo-D-fructose => 6-Deoxy-6-sulfo-D-fructose 1-phosphate. ATP + 6-Deoxy-6-sulfo-D-fructose <=> ADP + 6-Deoxy-6-sulfo-D-fructose 1-phosphate (R10970, EC 2.7.1.184). Catalysed by sulfofructose kinase: Rahaq2_4182.
(3) 6-Deoxy-6-sulfo-D-fructose 1-phosphate => (2S)-3-Sulfolactaldehyde. 6-Deoxy-6-sulfo-D-fructose 1-phosphate <=> Glycerone phosphate + (2S)-3-Sulfolactaldehyde (R10760, EC 4.1.2.57). Catalysed by sulfofructosephosphate aldolase: Rahaq2_4180.
(4) (2S)-3-Sulfolactaldehyde => (2S)-2,3-Dihydroxypropane-1-sulfonate. (2S)-2,3-Dihydroxypropane-1-sulfonate + NAD+ <=> (2S)-3-Sulfolactaldehyde + NADH + H+ (R10719, EC 1.1.1.373). Catalysed by 4-hydroxybutyrate dehydrogenase / sulfolactaldehyde 3-reductase: Rahaq2_4181.

Further reactions
(2R)-3-Sulfolactate <=> 3-Sulfopyruvate. (2R)-3-Sulfolactate + NAD+ <=> 3-Sulfopyruvate + NADH + H+ (R07136, EC 1.1.1.37). Catalysed by malate dehydrogenase: Rahaq2_0492.

Other genes on the map
Rahaq2_4178: family 31 glycosyl hydrolase, alpha-glucosidase [K15922; EC 3.2.1.199]

This pathway is Sulfoquinovose metabolism - Rahnella aquatilis CIP 78.65 = ATCC 33071.
KEGG pathway raq00566

Modules complete in this genome
Sulfoquinovose degradation, sulfoglycolytic Embden-Meyerhof pathway, beta-sulfoquinovose => (S)-DHPS (M01049)
